Chromatin organisation > post-translational histone modification > histone acetylation > HD1-type histone deacetylase family > class-I histone deacetylase activities > SNL-HDA19 histone deacetylase complex > associated component AFR
Glycine max, MapMan bin assignment (MapMan store resource 533)

Identifier: 12.3.2.3.1.2.4
Parent bin: Chromatin organisation > post-translational histone modification > histone acetylation > HD1-type histone deacetylase family > class-I histone deacetylase activities > SNL-HDA19 histone deacetylase complex

Genes assigned to this bin (4):
LOC100784573, LOC100787225, LOC100806535, LOC100809195
